Lysine degradation - Geobacter benzoatilyticus
KEGG pathway gbz00310
Organism: Geobacter benzoatilyticus (Prokaryotes > Bacteria > Thermodesulfobacteriota > Geobacter)
The steps and any description are KEGG's general ones. This genome's genes are matched to them by orthology.
Class: Metabolism > Amino acid metabolism

## Reactions
[Dihydrolipoyllysine-residue succinyltransferase] S-glutaryldihydrolipoyllysine => Glutaryl-CoA. Glutaryl-CoA + Enzyme N6-(dihydrolipoyl)lysine <=> CoA + [Dihydrolipoyllysine-residue succinyltransferase] S-glutaryldihydrolipoyllysine (R02571, EC 2.3.1.61). Catalysed by 2-oxoglutarate dehydrogenase E2 component (dihydrolipoamide succinyltransferase): odhB (JZM60_09650).
Enzyme N6-(dihydrolipoyl)lysine => Enzyme N6-(lipoyl)lysine. Enzyme N6-(dihydrolipoyl)lysine + NAD+ <=> Enzyme N6-(lipoyl)lysine + NADH + H+ (R07618, EC 1.8.1.4). Catalysed by dihydrolipoyl dehydrogenase: lpdA (JZM60_09655), lpdA (JZM60_10445).
L-Lysine <=> (3S)-3,6-Diaminohexanoate (R00461, EC 5.4.3.2). Catalysed by lysine 2,3-aminomutase: JZM60_14035.
